S-adenosyl-L-methionine biosynthesis in Thermanaeromonas toyohensis ToBE

Class: Amino-acid biosynthesis. Proteins placed by automatic annotation (unreviewed entries).

Sub-pathway: S-adenosyl-L-methionine from L-methionine
Step 1 of 1: methionine adenosyltransferase (EC 2.5.1.6). Genes: metK (SAMN00808754_1067, A0A1W1VMK4)
  L-methionine + ATP + H2O = S-adenosyl-L-methionine + phosphate + diphosphate [RHEA:21080]
